Pathway: Propanoate metabolism - Pseudomonas corrugata
KEGG pathway pcg00640
Organism: Pseudomonas corrugata (Prokaryotes > Bacteria > other Gammaproteobacteria > Pseudomonas)
Derived from the reference map by orthology, which does not show that the pathway is active here.
Only part of this genome's gene assignments is listed here.
Class: Metabolism > Carbohydrate metabolism

Reactions
  Propanoyl-CoA <=> Propenoyl-CoA. Electron-transferring flavoprotein + Propanoyl-CoA <=> Reduced electron-transferring flavoprotein + Propenoyl-CoA (R04432, EC 1.3.8.1). Catalysed by butyryl-CoA dehydrogenase: AXG94_01760.
  Propenoyl-CoA <=> 3-Hydroxypropionyl-CoA. 3-Hydroxypropionyl-CoA <=> Propenoyl-CoA + H2O (R03045, EC 4.2.1.17). Catalysed by enoyl-CoA hydratase: AXG94_01765; 3-hydroxyacyl-CoA dehydrogenase / enoyl-CoA hydratase / 3-hydroxybutyryl-CoA epimerase: AXG94_06910; 3-hydroxyacyl-CoA dehydrogenase / enoyl-CoA hydratase / 3-hydroxybutyryl-CoA epimerase / enoyl-CoA isomerase: fadB (AXG94_24705).
  3-Oxopropanoate => Acetyl-CoA. 3-Oxopropanoate + CoA + NAD+ <=> Acetyl-CoA + CO2 + NADH + H+ (R00705, EC 1.2.1.18, 1.2.1.27). Catalysed by malonate-semialdehyde dehydrogenase (acetylating) / methylmalonate-semialdehyde dehydrogenase: AXG94_00175, AXG94_18605, AXG94_18670.
  3-Oxopropanoate => Acetyl-CoA. 3-Oxopropanoate + CoA + NADP+ <=> Acetyl-CoA + CO2 + NADPH + H+ (R00706, EC 1.2.1.18). Catalysed by malonate-semialdehyde dehydrogenase (acetylating) / methylmalonate-semialdehyde dehydrogenase: AXG94_00175, AXG94_18605, AXG94_18670.
  (Z)-But-2-ene-1,2,3-tricarboxylate <=> (2S,3R)-3-Hydroxybutane-1,2,3-tricarboxylate. (2S,3R)-3-Hydroxybutane-1,2,3-tricarboxylate <=> (Z)-But-2-ene-1,2,3-tricarboxylate + H2O (R04425, EC 4.2.1.99). Catalysed by aconitate hydratase 2 / 2-methylisocitrate dehydratase: AXG94_04140.
  (2S,3R)-3-Hydroxybutane-1,2,3-tricarboxylate <=> Succinate. (2S,3R)-3-Hydroxybutane-1,2,3-tricarboxylate <=> Pyruvate + Succinate (R00409, EC 4.1.3.30). Catalysed by isocitrate/methylisocitrate lyase: AXG94_05435; methylisocitrate lyase: prpB (AXG94_06725).
  Propanoyl-CoA <=> Propionyladenylate. Propionyladenylate + CoA <=> AMP + Propanoyl-CoA (R00926, EC 6.2.1.1). Catalysed by acetyl-CoA synthetase: AXG94_01745, AXG94_08530, AXG94_10920.
  Propionyladenylate <=> Propanoate. ATP + Propanoate <=> Diphosphate + Propionyladenylate (R01354, EC 6.2.1.1). Catalysed by acetyl-CoA synthetase: AXG94_01745, AXG94_08530, AXG94_10920.
  Thiamin diphosphate + 2-Oxobutanoate => 2-(alpha-Hydroxypropyl)thiamine diphosphate. 2-Oxobutanoate + Thiamin diphosphate <=> 2-(alpha-Hydroxypropyl)thiamine diphosphate + CO2 (R10996, EC 1.2.4.4). Catalysed by 2-oxoisovalerate dehydrogenase E1 component subunit alpha: AXG94_04485.
  2-(alpha-Hydroxypropyl)thiamine diphosphate + Enzyme N6-(lipoyl)lysine <=> Enzyme N6-(S-propyldihydrolipoyl)lysine + Thiamin diphosphate (R10997, EC 1.2.4.4). Catalysed by 2-oxoisovalerate dehydrogenase E1 component subunit alpha: AXG94_04485.
  Enzyme N6-(S-propyldihydrolipoyl)lysine => Enzyme N6-(dihydrolipoyl)lysine + Propanoyl-CoA. Propanoyl-CoA + Enzyme N6-(dihydrolipoyl)lysine <=> CoA + Enzyme N6-(S-propyldihydrolipoyl)lysine (R10998, EC 2.3.1.168). Catalysed by 2-oxoisovalerate dehydrogenase E2 component (dihydrolipoyl transacylase): AXG94_04495.
  Enzyme N6-(dihydrolipoyl)lysine => Enzyme N6-(lipoyl)lysine. Enzyme N6-(dihydrolipoyl)lysine + NAD+ <=> Enzyme N6-(lipoyl)lysine + NADH + H+ (R07618, EC 1.8.1.4). Catalysed by dihydrolipoyl dehydrogenase: AXG94_04500, AXG94_07550.
  3-Oxopropanoate <=> beta-Alanine. L-Alanine + 3-Oxopropanoate <=> Pyruvate + beta-Alanine (R00907, EC 2.6.1.18). Catalysed by beta-alanine--pyruvate transaminase: AXG94_18600.
  beta-Alanine <=> 3-Oxopropanoate. beta-Alanine + 2-Oxoglutarate <=> 3-Oxopropanoate + L-Glutamate (R00908, EC 2.6.1.19). Catalysed by 4-aminobutyrate aminotransferase: AXG94_01915; 4-aminobutyrate aminotransferase / (S)-3-amino-2-methylpropionate transaminase / 5-aminovalerate transaminase: AXG94_05035.
  Acetyl-CoA => Malonyl-CoA. ATP + Acetyl-CoA + HCO3- <=> ADP + Orthophosphate + Malonyl-CoA (R00742, EC 6.4.1.2). Catalysed by acetyl-CoA carboxylase, biotin carboxylase subunit: AXG94_18385; acetyl-CoA carboxylase carboxyl transferase subunit beta: AXG94_06305; acetyl-CoA carboxylase biotin carboxyl carrier protein: AXG94_18390.
  (S)-Methylmalonate semialdehyde => Propanoyl-CoA. (S)-Methylmalonate semialdehyde + CoA + NAD+ <=> Propanoyl-CoA + CO2 + NADH + H+ (R00935, EC 1.2.1.27). Catalysed by malonate-semialdehyde dehydrogenase (acetylating) / methylmalonate-semialdehyde dehydrogenase: AXG94_00175, AXG94_18605, AXG94_18670.
  Succinate <=> Succinyl-CoA. ATP + Succinate + CoA <=> ADP + Orthophosphate + Succinyl-CoA (R00405, EC 6.2.1.5). Catalysed by succinyl-CoA synthetase alpha subunit: AXG94_07540; succinyl-CoA synthetase beta subunit: sucC (AXG94_07545).

Modules complete in this genome
  Methylcitrate cycle (M00982)
